Organism: Nitrosococcus watsonii C-113. Proteins placed by automatic annotation (unreviewed entries).

Sub-pathway: 7,8-diaminononanoate from 8-amino-7-oxononanoate (SAM route)
Step 1 of 1: adenosylmethionine--8-amino-7-oxononanoate transaminase (EC 2.6.1.62). Genes: bioA (Nwat_0110, D8K894)
  (8S)-8-amino-7-oxononanoate + S-adenosyl-L-methionine = S-adenosyl-4-methylsulfanyl-2-oxobutanoate + (7R,8S)-7,8-diammoniononanoate [RHEA:16861]

Sub-pathway: biotin from 7,8-diaminononanoate
Step 1 of 2: dethiobiotin synthase (EC 6.3.3.3). Genes: bioD (Nwat_0991, D8K4V6)
  (7R,8S)-7,8-diammoniononanoate + CO2 + ATP = (4R,5S)-dethiobiotin + ADP + phosphate + 3 H(+) [RHEA:15805]
Step 2 of 2: biotin synthase (EC 2.8.1.6). Genes: bioB (Nwat_0987, D8K4V2)
  (4R,5S)-dethiobiotin + (sulfur carrier)-SH + 2 reduced [2Fe-2S]-[ferredoxin] + 2 S-adenosyl-L-methionine = (sulfur carrier)-H + biotin + 2 5'-deoxyadenosine + 2 L-methionine + 2 oxidized [2Fe-2S]-[ferredoxin] [RHEA:22060]

Not placed at a step:
Member: malonyl-[acyl-carrier protein] O-methyltransferase (EC 2.1.1.197). Genes: bioC (Nwat_0990, D8K4V5)
  malonyl-[ACP] + S-adenosyl-L-methionine = malonyl-[ACP] methyl ester + S-adenosyl-L-homocysteine [RHEA:17105]
Member: 8-amino-7-oxononanoate synthase (EC 2.3.1.47). Genes: bioF (Nwat_0988, D8K4V3)
  6-carboxyhexanoyl-[ACP] + L-alanine + H(+) = (8S)-8-amino-7-oxononanoate + holo-[ACP] + CO2 [RHEA:42288]
Member: pimeloyl-[acyl-carrier protein] methyl ester esterase (EC 3.1.1.85). Genes: bioH (Nwat_0989, D8K4V4)
  6-carboxyhexanoyl-[ACP] methyl ester + H2O = 6-carboxyhexanoyl-[ACP] + methanol + H(+) [RHEA:42700]

Pathway: biotin biosynthesis (cofactor biosynthesis) in Nitrosococcus watsonii C-113.
